GRMZM2G092214 targets
Zea mays, PlantRegMap

Family: TCP
Method: promoter motif matches that lie in conserved elements or pass the FunTFBS conservation filter

Targets with a functional binding site (FunTFBS) (47):
GRMZM2G352023, GRMZM2G041668, GRMZM2G093347, AC194965.4_FG004, AC186613.4_FG003, GRMZM5G872839, GRMZM2G154422, GRMZM2G106790, GRMZM5G896859, GRMZM2G119361, GRMZM2G004572, GRMZM5G873964, GRMZM2G017266, GRMZM5G844094, GRMZM5G819965, GRMZM2G017145, GRMZM5G849530, GRMZM2G440949, GRMZM2G080724, GRMZM2G052650, GRMZM2G119930, GRMZM2G013546, GRMZM2G341732, GRMZM5G883468, GRMZM2G114044,
GRMZM2G048591, GRMZM2G108861, GRMZM2G159720, GRMZM2G009189, GRMZM2G703247, GRMZM2G011800, GRMZM2G001200, GRMZM2G071208, GRMZM2G042881, GRMZM2G152000, GRMZM2G088361, GRMZM2G071163, GRMZM5G848365, GRMZM2G099622, GRMZM2G026742, GRMZM2G087635, GRMZM5G874697, GRMZM2G057509, GRMZM2G052200, AC209962.3_FG004, GRMZM2G145633, GRMZM2G171229

Targets with a motif in a conserved element (107):
AC195230.2_FG003, AC200112.4_FG007, AC213521.3_FG005, AC215302.3_FG001, AC217374.3_FG001, GRMZM2G005435, GRMZM2G012319, GRMZM2G019106, GRMZM2G019999, GRMZM2G022175, GRMZM2G025200, GRMZM2G026447, GRMZM2G029194, GRMZM2G033619, GRMZM2G037431, GRMZM2G038783, GRMZM2G050485, GRMZM2G052546, GRMZM2G058450, GRMZM2G059453, GRMZM2G062044, GRMZM2G062429, GRMZM2G066440, GRMZM2G067476, GRMZM2G069976,
GRMZM2G078299, GRMZM2G079487, GRMZM2G085641, GRMZM2G088299, GRMZM2G092409, GRMZM2G095727, GRMZM2G097043, GRMZM2G097856, GRMZM2G101472, GRMZM2G102802, GRMZM2G108996, GRMZM2G111214, GRMZM2G111232, GRMZM2G113696, GRMZM2G114137, GRMZM2G115357, GRMZM2G115914, GRMZM2G120740, GRMZM2G122810, GRMZM2G126507, GRMZM2G126956, GRMZM2G131254, GRMZM2G131998, GRMZM2G132121, GRMZM2G138572,
GRMZM2G139689, GRMZM2G140805, GRMZM2G142709, GRMZM2G144950, GRMZM2G147961, GRMZM2G148772, GRMZM2G153144, GRMZM2G153877, GRMZM2G155991, GRMZM2G156983, GRMZM2G157927, GRMZM2G159134, GRMZM2G160370, GRMZM2G165567, GRMZM2G166719, GRMZM2G167932, GRMZM2G169412, GRMZM2G171662, GRMZM2G175818, GRMZM2G179677, GRMZM2G180258, GRMZM2G180815, GRMZM2G302045, GRMZM2G305211, GRMZM2G314328,
GRMZM2G314361, GRMZM2G320307, GRMZM2G322024, GRMZM2G329740, GRMZM2G329867, GRMZM2G335978, GRMZM2G356423, GRMZM2G362850, GRMZM2G366778, GRMZM2G377215, GRMZM2G378515, GRMZM2G390223, GRMZM2G393334, GRMZM2G404191, GRMZM2G417107, GRMZM2G431309, GRMZM2G432738, GRMZM2G433927, GRMZM2G435627, GRMZM2G438998, GRMZM2G450273, GRMZM2G472077, GRMZM2G477743, GRMZM5G820781, GRMZM5G825076,
GRMZM5G830403, GRMZM5G830949, GRMZM5G842645, GRMZM5G877110, GRMZM5G899366, GRMZM6G287292, GRMZM6G700127
